Organism: Eleutherodactylus coqui. Proteins placed by automatic annotation (unreviewed entries).

Member: sulfite oxidase (EC 1.8.3.1). Genes: GDO78_000160 (A0A8J6FPG2)
  sulfite + O2 + H2O = sulfate + H2O2 [RHEA:24600]

Pathway: sulfur metabolism (energy metabolism) in Eleutherodactylus coqui.
